# Atp5me
Organism: Mus musculus (translated from human by orthology)
Evidence: text mining, prediction, high-throughput screens or automatic expansion of pathway diagrams; not curated as such by hand
Identifier: Q06185
Protein name: ATP synthase F(0) complex subunit e, mitochondrial

Text-mined or predicted regulation:
- Transcription factors without a cited paper, each regulates transcription of Atp5me: Ctcf, Nrf1 [ENCODE-proximal]; Nr2c2 [ReMap, DoRothEA confidence D]